Organism: Pluralibacter gergoviae FB2, genome GCF_000757785.1 (Gammaproteobacteria); 6 of 6 orthologous groups of one pathway present.

- RnfA, Na+-translocating ferredoxin:NAD+ oxidoreductase RNF, RnfA subunit (COG4657; EC 7.2.1.2): LG71_RS15440 (WP_043083705.1, 193 aa)
- RnfB, Na+-translocating ferredoxin:NAD+ oxidoreductase RNF, RnfB subunit (COG2878; EC 7.2.1.2): LG71_RS15435 (WP_043083704.1, 192 aa)
- RnfC, Na+-translocating ferredoxin:NAD+ oxidoreductase  RNF, RnfC subunit (COG4656; EC 7.2.1.2): LG71_RS11705 (WP_043082715.1, 450 aa), LG71_RS15430 (WP_043083703.1, 775 aa)
- RnfD, Na+-translocating ferredoxin:NAD+ oxidoreductase  RNF, RnfD subunit (COG4658; EC 7.2.1.2): LG71_RS15425 (WP_043083701.1, 352 aa)
- RnfE, Na+-translocating ferredoxin:NAD+ oxidoreductase  RNF, RnfE subunit (COG4660; EC 7.2.1.2): LG71_RS15415 (WP_043083696.1, 234 aa)
- RnfG, Na+-translocating ferredoxin:NAD+ oxidoreductase RNF, RnfG subunit (COG4659; EC 7.2.1.2): LG71_RS15420 (WP_043083698.1, 206 aa)

Pathway or system: Na+-translocating Fd:NADH oxidoreductase.
